A KEGG organism pathway
Organism: Akkermansia glycaniphila (Prokaryotes > Bacteria > Verrucomicrobiota > Akkermansia)
The steps and any description are KEGG's general ones. This genome's genes are matched to them by orthology.

Reaction sequence 1:
(1) UMP <=> UDP. ATP + UMP <=> ADP + UDP (R00158, EC 2.7.4.22). Catalysed by uridylate kinase: PYTT_0701.
(2) UDP <=> UTP. ATP + UDP <=> ADP + UTP (R00156, EC 2.7.4.6). Catalysed by nucleoside-diphosphate kinase: PYTT_1470.
(3) UTP => CTP. ATP + UTP + Ammonia <=> ADP + Orthophosphate + CTP (R00571, EC 6.3.4.2). Catalysed by CTP synthase: PYTT_0313. Alternatively: ATP + UTP + L-Glutamine + H2O <=> ADP + Orthophosphate + CTP + L-Glutamate (R00573, EC 6.3.4.2). Catalysed by CTP synthase: PYTT_0313.
(4) CTP <=> CDP. ATP + CDP <=> ADP + CTP (R00570, EC 2.7.4.6). Catalysed by nucleoside-diphosphate kinase: PYTT_1470.

Reaction sequence 2:
(1) L-Glutamine => Carbamoyl phosphate. 2 ATP + L-Glutamine + HCO3- + H2O <=> 2 ADP + Orthophosphate + L-Glutamate + Carbamoyl phosphate (R00575, EC 6.3.5.5). Catalysed by carbamoyl-phosphate synthase large subunit: PYTT_1806, PYTT_1500; carbamoyl-phosphate synthase small subunit: PYTT_1799.
(2) Carbamoyl phosphate => N-Carbamoyl-L-aspartate. Carbamoyl phosphate + L-Aspartate <=> Orthophosphate + N-Carbamoyl-L-aspartate (R01397, EC 2.1.3.2). Catalysed by aspartate carbamoyltransferase catalytic subunit: PYTT_0444.
(3) N-Carbamoyl-L-aspartate <=> (S)-Dihydroorotate. (S)-Dihydroorotate + H2O <=> N-Carbamoyl-L-aspartate (R01993, EC 3.5.2.3). Catalysed by dihydroorotase: PYTT_0747, PYTT_0445.
(4) (S)-Dihydroorotate <=> Orotate. (S)-Dihydroorotate + Quinone <=> Orotate + Hydroquinone (R01868, EC 1.3.5.2). Catalysed by dihydroorotate dehydrogenase: PYTT_1860.
(5) Orotate + 5-Phospho-alpha-D-ribose 1-diphosphate <=> Orotidine 5'-phosphate. Orotidine 5'-phosphate + Diphosphate <=> Orotate + 5-Phospho-alpha-D-ribose 1-diphosphate (R01870, EC 2.4.2.10). Catalysed by orotate phosphoribosyltransferase: PYTT_2534.
(6) Orotidine 5'-phosphate => UMP. Orotidine 5'-phosphate <=> UMP + CO2 (R00965, EC 4.1.1.23). Catalysed by orotidine-5'-phosphate decarboxylase: PYTT_1725.

Reaction sequence 3 (genes listed for only part of it):
(1) UDP => dUDP. dUDP + Thioredoxin disulfide + H2O <=> Thioredoxin + UDP (R02018, EC 1.17.4.1). Catalysed by ribonucleoside-diphosphate reductase alpha chain: PYTT_2117.
(2) dUDP <=> dUTP. ATP + dUDP <=> ADP + dUTP (R02331, EC 2.7.4.6). Catalysed by nucleoside-diphosphate kinase: PYTT_1470.
(3) dUTP => dUMP. Reaction R02100. No gene is listed for this step.
(4) dUMP => dTMP. dUMP + 5,10-Methylenetetrahydrofolate <=> Dihydrofolate + dTMP (R02101, EC 2.1.1.45). Catalysed by thymidylate synthase: PYTT_1724.
(5) dTMP => dTDP. ATP + dTMP <=> ADP + dTDP (R02094, EC 2.7.4.9). Catalysed by dTMP kinase: PYTT_2579.
(6) dTDP <=> dTTP. ATP + dTDP <=> ADP + dTTP (R02093, EC 2.7.4.6). Catalysed by nucleoside-diphosphate kinase: PYTT_1470.

Reaction sequence 4:
(1) ADP => dADP. dADP + Thioredoxin disulfide + H2O <=> Thioredoxin + ADP (R02017, EC 1.17.4.1). Catalysed by ribonucleoside-diphosphate reductase alpha chain: PYTT_2117.
(2) dADP => dATP. ATP + dADP <=> ADP + dATP (R01137, EC 2.7.4.6). Catalysed by nucleoside-diphosphate kinase: PYTT_1470.
(3) New starting compound: GDP => dGDP. dGDP + Thioredoxin disulfide + H2O <=> GDP + Thioredoxin (R02019, EC 1.17.4.1). Catalysed by ribonucleoside-diphosphate reductase alpha chain: PYTT_2117.
(4) dGDP => dGTP. ATP + dGDP <=> ADP + dGTP (R01857, EC 2.7.4.6). Catalysed by nucleoside-diphosphate kinase: PYTT_1470.
(5) New starting compound: CDP => dCDP. dCDP + Thioredoxin disulfide + H2O <=> Thioredoxin + CDP (R02024, EC 1.17.4.1). Catalysed by ribonucleoside-diphosphate reductase alpha chain: PYTT_2117.
(6) dCDP <=> dCTP. ATP + dCDP <=> ADP + dCTP (R02326, EC 2.7.4.6). Catalysed by nucleoside-diphosphate kinase: PYTT_1470.
(7) New starting compound: UDP => dUDP. Reaction R02018 (PYTT_2117), as in step 1 of reaction sequence 3.
(8) dUDP <=> dUTP. Reaction R02331 (PYTT_1470), as in step 2 of reaction sequence 3.

Further reactions:
Uracil => UMP. UMP + Diphosphate <=> Uracil + 5-Phospho-alpha-D-ribose 1-diphosphate (R00966, EC 2.4.2.9). Catalysed by pyrimidine operon attenuation protein / uracil phosphoribosyltransferase: PYTT_0443.
dUMP => dUDP. ATP + dUMP <=> ADP + dUDP (R02098, EC 2.7.4.9). Catalysed by dTMP kinase: PYTT_2579.
dTTP => dTMP. dTTP + H2O <=> dTMP + Diphosphate (R11323, EC 3.6.1.9, 3.6.1.-). Catalysed by nucleoside triphosphate diphosphatase: PYTT_0370; nucleoside triphosphate pyrophosphatase: PYTT_1998.
UTP => UMP. UTP + H2O <=> UMP + Diphosphate (R00662, EC 3.6.1.9, 3.6.1.-). Catalysed by nucleoside triphosphate diphosphatase: PYTT_0370; nucleoside triphosphate pyrophosphatase: PYTT_1998.
UTP => dUTP. UTP + Formate <=> dUTP + CO2 + H2O (R11635, EC 1.1.98.6). Catalysed by ribonucleoside-triphosphate reductase (formate): PYTT_1442.
CTP => CMP. CTP + H2O <=> CMP + Diphosphate (R00515, EC 3.6.1.9, 3.6.1.-). Catalysed by nucleoside triphosphate diphosphatase: PYTT_0370; nucleoside triphosphate pyrophosphatase: PYTT_1998.
CMP <=> CDP. ATP + CMP <=> ADP + CDP (R00512, EC 2.7.4.25). Catalysed by CMP/dCMP kinase: PYTT_2345.
dCMP => dUMP. dCMP + H2O <=> dUMP + Ammonia (R01663, EC 3.5.4.12). Catalysed by dCMP deaminase: PYTT_2247.
dCMP <=> dCDP. ATP + dCMP <=> ADP + dCDP (R01665, EC 2.7.4.25). Catalysed by CMP/dCMP kinase: PYTT_2345.
2'-Deoxy-5-hydroxymethylcytidine-5'-diphosphate => 2'-Deoxy-5-hydroxymethylcytidine-5'-triphosphate. 2'-Deoxy-5-hydroxymethylcytidine-5'-diphosphate + ATP <=> 2'-Deoxy-5-hydroxymethylcytidine-5'-triphosphate + ADP (R00139, EC 2.7.4.6). Catalysed by nucleoside-diphosphate kinase: PYTT_1470.
CTP => dCTP. CTP + Formate <=> dCTP + CO2 + H2O (R11636, EC 1.1.98.6). Catalysed by ribonucleoside-triphosphate reductase (formate): PYTT_1442.
2',3'-Cyclic UMP => 3'-UMP. 2',3'-Cyclic UMP + H2O <=> 3'-UMP (R03538, EC 3.1.4.16). Catalysed by 2',3'-cyclic-nucleotide 2'-phosphodiesterase: PYTT_1189.
2',3'-Cyclic CMP => 3'-CMP. 2',3'-Cyclic CMP + H2O <=> 3'-CMP (R03929, EC 3.1.4.16). Catalysed by 2',3'-cyclic-nucleotide 2'-phosphodiesterase: PYTT_1189.

The pathway described above: Pyrimidine metabolism - Akkermansia glycaniphila
KEGG pathway agl00240
Class: Metabolism > Nucleotide metabolism

Modules complete in this genome:
Pyrimidine ribonucleotide biosynthesis, UMP => UDP/UTP,CDP/CTP (M00052)
